A KEGG organism pathway
Organism: Cutaneotrichosporon cavernicola (Eukaryotes > Fungi > Basidiomycetes > Tremellomycetes)
Derived from the reference map by orthology, which does not show that the pathway is active here.

[Interactions and regulation (reference wiring, genes placed by orthology)]
- Key: -> activation, -| inhibition, => induced expression, =| repressed expression, --- binding, -+- dissociation, ..> indirect effect, -/- lost interaction, ... state change.
- cbc1 --- CBC2; NAM7
- CLP1 --- PCF11
- the complex of YSH1 + CcaverHIS019_0112710 + CFT1 + YTH1/CcaverHIS019_0504480 --- the complex of PFS2 + CcaverHIS019_0705180 + MPE1 + GLC7/pzh1 + SSU72
- MEX67 --- CcaverHIS019_0601730
- CcaverHIS019_0704550 --- the complex of CcaverHIS019_0202770 + RNA14
- CcaverHIS019_0606640 --- PAB1
- ERF1 --- the complex of NAM7 + NMD2 + CcaverHIS019_0411460
- the complex of NAM7 + NMD2 + CcaverHIS019_0411460 --- SUP35
- SUP35 --- PAB1
- TPD3/RTS1 --- CcaverHIS019_0407650
- CcaverHIS019_0407650 --- NAM7
- CcaverHIS019_0208260 --- DOM34

[Genes]
- cbc1 (CcaHIS019_0508710): uncharacterized protein [K12882]
- CBC2 (CcaHIS019_0509600): uncharacterized protein [K12883]
- CcaverHIS019_0411460 (CcaHIS019_0411460): uncharacterized protein [K14328]
- CcaverHIS019_0703970 (CcaHIS019_0703970): uncharacterized protein [K12876]
- CcaverHIS019_0205940 (CcaHIS019_0205940): uncharacterized protein [K12877]
- FAL1 (CcaHIS019_0507330): uncharacterized protein [K13025; EC 5.6.2.7]
- CcaverHIS019_0608240 (CcaHIS019_0608240): uncharacterized protein [K14324]
- YRA1 (CcaHIS019_0604570): uncharacterized protein [K12881]
- CcaverHIS019_0203320 (CcaHIS019_0203320): uncharacterized protein [K12881]
- DBP5 (CcaHIS019_0411300): uncharacterized protein [K18655; EC 5.6.2.7]
- GLE1 (CcaHIS019_0100690): uncharacterized protein [K18723]
- MEX67 (CcaHIS019_0702860): uncharacterized protein [K14284]
- CcaverHIS019_0601730 (CcaHIS019_0601730): uncharacterized protein [K14285]
- SUB2 (CcaHIS019_0109240): uncharacterized protein [K12812; EC 5.6.2.7]
- ABD1 (CcaHIS019_0400440): uncharacterized protein [K00565; EC 2.1.1.56]
- CcaverHIS019_0208230 (CcaHIS019_0208230): uncharacterized protein [K14396]
- CcaverHIS019_0103390 (CcaHIS019_0103390): uncharacterized protein [K14397]
- PAP1 (CcaHIS019_0404110): uncharacterized protein [K14376; EC 2.7.7.19]
- CLP1 (CcaHIS019_0210920): uncharacterized protein [K14399; EC 2.7.1.78]
- PCF11 (CcaHIS019_0407360): uncharacterized protein [K14400]
- CFT1 (CcaHIS019_0503410): uncharacterized protein [K14401]
- CcaverHIS019_0112710 (CcaHIS019_0112710): uncharacterized protein [K14402]
- YSH1 (CcaHIS019_0400520): uncharacterized protein [K14403; EC 3.1.27.-]
- YTH1 (CcaHIS019_0101050): uncharacterized protein [K14404]
- CcaverHIS019_0504480 (CcaHIS019_0504480): uncharacterized protein [K14404]
- MPE1 (CcaHIS019_0309060): uncharacterized protein [K15541]
- PFS2 (CcaHIS019_0400450): uncharacterized protein [K15542]
- CcaverHIS019_0705180 (CcaHIS019_0705180): uncharacterized protein [K14962]
- GLC7 (CcaHIS019_0105030): uncharacterized protein [K06269; EC 3.1.3.16]
- pzh1 (CcaHIS019_0504820): uncharacterized protein [K06269; EC 3.1.3.16]
- SSU72 (CcaHIS019_0112740): uncharacterized protein [K15544; EC 3.1.3.16]
- CcaverHIS019_0202770 (CcaHIS019_0202770): uncharacterized protein [K14407]
- RNA14 (CcaHIS019_0408390): uncharacterized protein [K14408]
- CcaverHIS019_0704550 (CcaHIS019_0704550): uncharacterized protein [K06100]
- CcaverHIS019_0606640 (CcaHIS019_0606640): uncharacterized protein [K14411]
- PAB1 (CcaHIS019_0104640): uncharacterized protein [K13126]
- ERF1 (CcaHIS019_0704130): uncharacterized protein [K03265]
- SUP35 (CcaHIS019_0506670): uncharacterized protein [K03267]
- NAM7 (CcaHIS019_0203630): uncharacterized protein [K14326; EC 5.6.2.5, 5.6.2.3]
- NMD2 (CcaHIS019_0506370): uncharacterized protein [K14327]
- CcaverHIS019_0407650 (CcaHIS019_0407650): uncharacterized protein [K11124; EC 3.1.-.-]
- TPD3 (CcaHIS019_0304820): uncharacterized protein [K03456]
- RTS1 (CcaHIS019_0212410): uncharacterized protein [K11584]
- CcaverHIS019_0208260 (CcaHIS019_0208260): uncharacterized protein [K14416]
- DOM34 (CcaHIS019_0204680): uncharacterized protein [K06965]

Name of this pathway: mRNA surveillance pathway - Cutaneotrichosporon cavernicola
KEGG pathway ccac03015
Class: Genetic Information Processing > Translation
